Organism: Sipha flava. Proteins placed by automatic annotation (unreviewed entries).

Member: tRNA (guanine(46)-N(7))-methyltransferase (EC 2.1.1.33). Genes: LOC112686657 (A0A8B8FVI3)
  guanosine(46) in tRNA + S-adenosyl-L-methionine = N(7)-methylguanosine(46) in tRNA + S-adenosyl-L-homocysteine [RHEA:42708]
Other members. Genes: LOC112689075 (A0A8B8G638)

Pathway: N(7)-methylguanine-tRNA biosynthesis (trna modification) in Sipha flava.
